Organism: Brassica rapa
Source: MapMan bin assignment (PLAZA 5.0)

Genes assigned to this bin (2):
- BraA07t29511Z
- BraA03t11892Z

MapMan bin: Protein homeostasis > ubiquitin-proteasome system > ubiquitin-fold protein deconjugation > RUB deconjugation > COP9 signalosome complex > component CSN2
Identifier: 19.2.3.3.1.2
Parent bin: Protein homeostasis > ubiquitin-proteasome system > ubiquitin-fold protein deconjugation > RUB deconjugation > COP9 signalosome complex
